L-proline degradation into L-glutamate in Streptomyces echinatus

Class: Amino-acid degradation. Proteins placed by automatic annotation (unreviewed entries).

Sub-pathway: L-glutamate from L-proline
Step 1 of 2: proline dehydrogenase (EC 1.5.5.2). Genes: FHS34_005757 (A0A7W9PYY7)
  L-proline + a quinone = (S)-1-pyrroline-5-carboxylate + a quinol + H(+) [RHEA:23784]
Step 2 of 2: L-glutamate gamma-semialdehyde dehydrogenase (EC 1.2.1.88). Genes: FHS34_005756 (A0A7W9PYD8)
  L-glutamate 5-semialdehyde + NAD(+) + H2O = L-glutamate + NADH + 2 H(+) [RHEA:30235]
